Lachancea_thermotolerans (Yeast-Species-GEMs, models): genome-scale metabolic model of Lachancea thermotolerans

The model has 3941 reactions, 2665 metabolites and 1019 genes. Metabolites by compartment: cytoplasm 838, mitochondrion 310, extracellular 252, endoplasmic reticulum membrane 238, lipid particle 145, mitochondrial membrane 145, endoplasmic reticulum 136, peroxisome 124, cell envelope 121, vacuolar membrane 86, Golgi membrane 79, nucleus 76, Golgi 61, vacuole 54.

Subsystems (reactions, genes):
- Reactions with no subsystem: 1898, 399
- Biosynthesis of secondary metabolites: 595, 284
- Glycerophospholipid metabolism: 571, 39
- Glycerolipid metabolism: 331, 29
- Biosynthesis of antibiotics: 274, 209
- Exchange and demand reactions: 246, 0
- Phosphatidylinositol signaling system: 208, 21
- Inositol phosphate metabolism: 191, 20
- Biosynthesis of amino acids: 136, 117
- Steroid biosynthesis: 115, 25
- Fatty acid metabolism: 100, 20
- Carbon metabolism: 99, 103
- Fatty acid degradation: 91, 19
- Peroxisome: 91, 19
- Biosynthesis of unsaturated fatty acids: 77, 10
- Purine metabolism: 76, 54
- Sphingolipid metabolism: 75, 14
- Gluconeogenesis: 71, 60
- Glycolysis: 71, 60
- Pyrimidine metabolism: 56, 30
- 2-Oxocarboxylic acid metabolism: 53, 35
- Cysteine and methionine metabolism: 50, 38
- Pyruvate metabolism: 49, 46
- Valine, leucine and isoleucine degradation: 49, 19
- Glycine, serine and threonine metabolism: 47, 36
- Fatty acid elongation: 39, 7
- Terpenoid backbone biosynthesis: 36, 15
- Aminoacyl-tRNA biosynthesis: 35, 36
- Tyrosine metabolism: 33, 19
- Autophagy - yeast: 33, 12
- Arginine and proline metabolism: 32, 18
- Glyoxylate and dicarboxylate metabolism: 32, 27
- Fatty acid biosynthesis: 31, 10
- Citrate cycle (TCA cycle): 31, 33
- MAPK signaling pathway - yeast: 30, 13
- Alanine, aspartate and glutamate metabolism: 30, 25
- Phenylalanine, tyrosine and tryptophan biosynthesis: 30, 17
- Tryptophan metabolism: 26, 21
- Nicotinate and nicotinamide metabolism: 26, 23
- One carbon pool by folate: 26, 20
- Endocytosis: 24, 2
- Valine, leucine and isoleucine biosynthesis: 22, 12
- Pantothenate and CoA biosynthesis: 22, 17
- Propanoate metabolism: 22, 21
- Arginine biosynthesis: 22, 16
- Histidine metabolism: 20, 13
- Pentose phosphate pathway: 20, 25
- Glutathione metabolism: 20, 25
- Starch and sucrose metabolism: 19, 37
- Phenylalanine metabolism: 19, 13
- Amino sugar and nucleotide sugar metabolism: 19, 23
- beta-Alanine metabolism: 18, 12
- Fructose and mannose metabolism: 18, 20
- Phosphonate and phosphinate metabolism: 17, 3
- Sulfur metabolism: 16, 18
- Lysine biosynthesis: 16, 15
- Phagosome: 16, 3
- Mitophagy - yeast: 16, 1
- AGE-RAGE signaling pathway in diabetic complications: 16, 1
- Lysine degradation: 15, 13
- Porphyrin and chlorophyll metabolism: 14, 13
- Pentose and glucuronate interconversions: 14, 11
- Galactose metabolism: 14, 20
- Folate biosynthesis: 11, 7
- Selenocompound metabolism: 11, 15
- Butanoate metabolism: 10, 8
- Riboflavin metabolism: 10, 11
- Ubiquinone and other terpenoid-quinone biosynthesis: 10, 11
- Thiamine metabolism: 10, 11
- ABC transporters: 10, 2
- Vitamin B6 metabolism: 8, 4
- Biotin metabolism: 8, 6
- Autophagy - other: 8, 2
- Glycosylphosphatidylinositol (GPI)-anchor biosynthesis: 6, 7
- Meiosis - yeast: 5, 21
- Longevity regulating pathway - multiple species: 5, 9
- Oxidative phosphorylation: 5, 10
- Synthesis and degradation of ketone bodies: 4, 2
- Nitrogen metabolism: 4, 5
- C5-Branched dibasic acid metabolism: 3, 3
- Monobactam biosynthesis: 3, 3
- N-Glycan biosynthesis: 3, 3
- RNA degradation: 3, 7
- Sesquiterpenoid and triterpenoid biosynthesis: 3, 2
- Atrazine degradation: 2, 1
- Various types of N-glycan biosynthesis: 2, 7
- Other types of O-glycan biosynthesis: 2, 11
- Carbapenem biosynthesis: 2, 2
- Taurine and hypotaurine metabolism: 2, 2
- Cell cycle - yeast: 1, 4
- Mannose type O-glycan biosynthesis: 1, 5

Biomass reaction biomass pseudoreaction: 55.3 ATP + 55.3 H2O + lipid + protein + carbohydrate + RNA + DNA + cofactor + ion => 55.3 ADP + biomass + 55.3 H+ + 55.3 phosphate